# Protein homeostasis > autophagy > nucleation complexes > auxiliary ATG6-stability component TRAF1

Organism: Brassica napus
Source: MapMan bin assignment (PLAZA 5.0)

Genes assigned to this bin (9):
- A06p47810
- C08p52350
- C05p02490
- A10p02700
- A09p67930
- C05p38390
- A08p37000
- C07p26200
- C08p01010

Identifier: 19.3.2.3
Parent bin: Protein homeostasis > autophagy > nucleation complexes
